Organism: Eucalyptus grandis
Source: MapMan bin assignment (PLAZA 5.0)

Genes assigned to this bin (1):
- LOC104442299 (THO complex subunit 7A)

MapMan bin: RNA processing > messenger ribonucleoparticle (mRNP) export > TREX/THO mRNP trafficking complex > THO subcomplex > component THOC7
Identifier: 16.10.1.1.6
Parent bin: RNA processing > messenger ribonucleoparticle (mRNP) export > TREX/THO mRNP trafficking complex > THO subcomplex
